Organism: Cryobacterium luteum. Proteins placed by automatic annotation (unreviewed entries).

Member: phosphoenolpyruvate carboxykinase (GTP) (EC 4.1.1.32). Genes: pckG (E3O10_02960, A0A1H8GFK2)
  oxaloacetate + GTP = phosphoenolpyruvate + GDP + CO2 [RHEA:10388]
Member: fructose-bisphosphatase (EC 3.1.3.11). Genes: glpX (E3O10_07985, A0A5F0D5B1)
  beta-D-fructose 1,6-bisphosphate + H2O = beta-D-fructose 6-phosphate + phosphate [RHEA:11064]
Member: pyruvate, water dikinase (EC 2.7.9.2). Genes: E3O10_13310 (A0A1H8B620)
  pyruvate + ATP + H2O = phosphoenolpyruvate + AMP + phosphate + 2 H(+) [RHEA:11364]
Member: triose-phosphate isomerase (EC 5.3.1.1). Genes: tpiA (E3O10_05775, A0A5F0D8C5)
  D-glyceraldehyde 3-phosphate = dihydroxyacetone phosphate [RHEA:18585]
Member: pyruvate carboxylase (EC 6.4.1.1). Genes: E3O10_15860 (A0A1H8GTS3)
  hydrogencarbonate + pyruvate + ATP = oxaloacetate + ADP + phosphate + H(+) [RHEA:20844]

Pathway: gluconeogenesis (carbohydrate biosynthesis) in Cryobacterium luteum.
